Glycolysis / Gluconeogenesis - Shouchella lehensis
KEGG pathway ble00010
Organism: Shouchella lehensis (Prokaryotes > Bacteria > Bacilli > Shouchella)
Genes are placed on KEGG's reference pathway by orthology. The organism may not use every step.
Class: Metabolism > Carbohydrate metabolism

[Glycolysis (Embden-Meyerhof pathway), glucose => pyruvate (module M00001, complete in this genome)]
Step 1: alpha-D-Glucose => alpha-D-Glucose 6-phosphate. ATP + alpha-D-Glucose <=> ADP + alpha-D-Glucose 6-phosphate (R01786, EC 2.7.1.2). Catalysed by glucokinase: BleG1_1538.
Step 2: alpha-D-Glucose 6-phosphate <=> D-Fructose 6-phosphate (R13199, EC 5.3.1.9). Catalysed by glucose-6-phosphate isomerase: BleG1_2902.
Step 3: D-Fructose 6-phosphate => D-Fructose 1,6-bisphosphate. ATP + D-Fructose 6-phosphate <=> ADP + D-Fructose 1,6-bisphosphate (R00756, EC 2.7.1.11). Catalysed by 6-phosphofructokinase 1: BleG1_2712.
Step 4: D-Fructose 1,6-bisphosphate <=> Glycerone phosphate + D-Glyceraldehyde 3-phosphate (R01068, EC 4.1.2.13). Catalysed by fructose-bisphosphate aldolase, class I: BleG1_0512; fructose-bisphosphate aldolase, class II: BleG1_3742, BleG1_3341.
Step 5: Glycerone phosphate <=> D-Glyceraldehyde 3-phosphate. D-Glyceraldehyde 3-phosphate <=> Glycerone phosphate (R01015, EC 5.3.1.1). Catalysed by triosephosphate isomerase (TIM): BleG1_2997.
Step 6: D-Glyceraldehyde 3-phosphate <=> 3-Phospho-D-glyceroyl phosphate. D-Glyceraldehyde 3-phosphate + Orthophosphate + NAD+ <=> 3-Phospho-D-glyceroyl phosphate + NADH + H+ (R01061, EC 1.2.1.12, 1.2.1.59). Catalysed by glyceraldehyde 3-phosphate dehydrogenase (phosphorylating): BleG1_2999; glyceraldehyde-3-phosphate dehydrogenase (NAD(P)+) (phosphorylating): BleG1_2698. Alternatively: D-Glyceraldehyde 3-phosphate + Orthophosphate + NADP+ <=> 3-Phospho-D-glyceroyl phosphate + NADPH + H+ (R01063, EC 1.2.1.59). Catalysed by glyceraldehyde-3-phosphate dehydrogenase (NAD(P)+) (phosphorylating): BleG1_2698.
Step 7: 3-Phospho-D-glyceroyl phosphate <=> 3-Phospho-D-glycerate. ATP + 3-Phospho-D-glycerate <=> ADP + 3-Phospho-D-glyceroyl phosphate (R01512, EC 2.7.2.3). Catalysed by phosphoglycerate kinase: BleG1_2998.
Step 8: 3-Phospho-D-glycerate <=> 2-Phospho-D-glycerate. 2-Phospho-D-glycerate <=> 3-Phospho-D-glycerate (R01518, EC 5.4.2.11, 5.4.2.12). Catalysed by 2,3-bisphosphoglycerate-dependent phosphoglycerate mutase: BleG1_3800, BleG1_2984, BleG1_1138; 2,3-bisphosphoglycerate-independent phosphoglycerate mutase: BleG1_2996.
Step 9: 2-Phospho-D-glycerate <=> Phosphoenolpyruvate. 2-Phospho-D-glycerate <=> Phosphoenolpyruvate + H2O (R00658, EC 4.2.1.11). Catalysed by enolase 1/2/3: BleG1_2995.
Step 10: Phosphoenolpyruvate => Pyruvate. ATP + Pyruvate <=> ADP + Phosphoenolpyruvate (R00200, EC 2.7.1.40). Catalysed by pyruvate kinase: BleG1_2711.

[Gluconeogenesis, oxaloacetate => fructose-6P (module M00003, complete in this genome)]
Step 1: Oxaloacetate => Phosphoenolpyruvate. ATP + Oxaloacetate <=> ADP + Phosphoenolpyruvate + CO2 (R00341, EC 4.1.1.49). Catalysed by phosphoenolpyruvate carboxykinase (ATP): BleG1_2794.
Step 2: Phosphoenolpyruvate <=> 2-Phospho-D-glycerate. Reaction R00658 (BleG1_2995), as in step 9 of module M00001.
Step 3: 2-Phospho-D-glycerate <=> 3-Phospho-D-glycerate. Reaction R01518 (BleG1_3800, BleG1_2984, BleG1_1138, BleG1_2996), as in step 8 of module M00001.
Step 4: 3-Phospho-D-glycerate <=> 3-Phospho-D-glyceroyl phosphate. Reaction R01512 (BleG1_2998), as in step 7 of module M00001.
Step 5: 3-Phospho-D-glyceroyl phosphate <=> D-Glyceraldehyde 3-phosphate. Reaction R01061 (BleG1_2999, BleG1_2698), as in step 6 of module M00001. Alternatively: Reaction R01063 (BleG1_2698), as in step 6 of module M00001.
Step 6: D-Glyceraldehyde 3-phosphate <=> Glycerone phosphate. Reaction R01015 (BleG1_2997), as in step 5 of module M00001.
Step 7: Glycerone phosphate + D-Glyceraldehyde 3-phosphate <=> D-Fructose 1,6-bisphosphate. Reaction R01068 (BleG1_0512, BleG1_3742, BleG1_3341), as in step 4 of module M00001.
Step 8: D-Fructose 1,6-bisphosphate => D-Fructose 6-phosphate. D-Fructose 1,6-bisphosphate + H2O <=> D-Fructose 6-phosphate + Orthophosphate (R00762, EC 3.1.3.11). Catalysed by fructose-1,6-bisphosphatase II: BleG1_3739.

[Pyruvate oxidation, pyruvate => acetyl-CoA (module M00307, complete in this genome)]
Step 1: Pyruvate + Thiamin diphosphate => 2-(alpha-Hydroxyethyl)thiamine diphosphate. Pyruvate + Thiamin diphosphate <=> 2-(alpha-Hydroxyethyl)thiamine diphosphate + CO2 (R00014, EC 1.2.4.1). Catalysed by pyruvate dehydrogenase E1 component subunit alpha: BleG1_2402; pyruvate dehydrogenase E1 component subunit beta: BleG1_2401.
Step 2: 2-(alpha-Hydroxyethyl)thiamine diphosphate + Enzyme N6-(lipoyl)lysine <=> [Dihydrolipoyllysine-residue acetyltransferase] S-acetyldihydrolipoyllysine + Thiamin diphosphate (R03270, EC 1.2.4.1). Catalysed by pyruvate dehydrogenase E1 component subunit alpha: BleG1_2402; pyruvate dehydrogenase E1 component subunit beta: BleG1_2401.
Step 3: [Dihydrolipoyllysine-residue acetyltransferase] S-acetyldihydrolipoyllysine <=> Acetyl-CoA + Enzyme N6-(dihydrolipoyl)lysine. Acetyl-CoA + Enzyme N6-(dihydrolipoyl)lysine <=> CoA + [Dihydrolipoyllysine-residue acetyltransferase] S-acetyldihydrolipoyllysine (R02569, EC 2.3.1.12). Catalysed by pyruvate dehydrogenase E2 component (dihydrolipoyllysine-residue acetyltransferase): BleG1_2400.
Alternative to steps 1-3: Pyruvate => Acetyl-CoA. Pyruvate + CoA + NAD+ <=> Acetyl-CoA + CO2 + NADH + H+ (R00209, EC 1.2.1.104). Catalysed by pyruvate dehydrogenase E1 component subunit alpha: BleG1_2402; pyruvate dehydrogenase E1 component subunit beta: BleG1_2401; dihydrolipoyl dehydrogenase: BleG1_2399, BleG1_2431; pyruvate dehydrogenase E2 component (dihydrolipoyllysine-residue acetyltransferase): BleG1_2400.
Step 4: Enzyme N6-(dihydrolipoyl)lysine <=> Enzyme N6-(lipoyl)lysine. Enzyme N6-(dihydrolipoyl)lysine + NAD+ <=> Enzyme N6-(lipoyl)lysine + NADH + H+ (R07618, EC 1.8.1.4). Catalysed by dihydrolipoyl dehydrogenase: BleG1_2399, BleG1_2431.

[Further reactions]
alpha-D-Glucose <=> beta-D-Glucose (R01602, EC 5.1.3.3). Catalysed by aldose 1-epimerase: BleG1_3921.
beta-D-Glucose => beta-D-Glucose 6-phosphate. ATP + beta-D-Glucose <=> ADP + beta-D-Glucose 6-phosphate (R01600, EC 2.7.1.2). Catalysed by glucokinase: BleG1_1538.
alpha-D-Glucose 6-phosphate <=> beta-D-Glucose 6-phosphate (R02739, EC 5.3.1.9). Catalysed by glucose-6-phosphate isomerase: BleG1_2902.
alpha-D-Glucose 6-phosphate <=> beta-D-Fructose 6-phosphate (R02740, EC 5.3.1.9). Catalysed by glucose-6-phosphate isomerase: BleG1_2902.
Acetate => Acetyl-CoA. ATP + Acetate + CoA <=> AMP + Diphosphate + Acetyl-CoA (R00235, EC 6.2.1.1). Catalysed by acetyl-CoA synthetase: BleG1_2751, BleG1_0916.
Acetaldehyde <=> Acetate. Acetaldehyde + NAD+ + H2O <=> Acetate + NADH + H+ (R00710, EC 1.2.1.3). Catalysed by aldehyde dehydrogenase (NAD+): BleG1_3881, BleG1_1169.
Acetaldehyde <=> Acetate. Acetaldehyde + NADP+ + H2O <=> Acetate + NADPH + H+ (R00711, EC 1.2.1.-). Catalysed by aldehyde dehydrogenase: BleG1_1074.
Ethanol <=> Acetaldehyde. Ethanol + NADP+ <=> Acetaldehyde + NADPH + H+ (R00746, EC 1.1.1.2). Catalysed by alcohol dehydrogenase (NADP+): BleG1_0311.
Ethanol <=> Acetaldehyde. Ethanol + NAD+ <=> Acetaldehyde + NADH + H+ (R00754, EC 1.1.1.1). Catalysed by S-(hydroxymethyl)glutathione dehydrogenase / alcohol dehydrogenase: BleG1_0250.
D-Glucose 1-phosphate <=> alpha-D-Glucose 6-phosphate (R00959, EC 5.4.2.2). Catalysed by phosphoglucomutase: BleG1_1313.
D-Glucose => alpha-D-Glucose 6-phosphate. Protein N(pi)-phospho-L-histidine + D-Glucose <=> Protein histidine + alpha-D-Glucose 6-phosphate (R02738, EC 2.7.1.199). Catalysed by sugar PTS system EIIA component: BleG1_1587; glucose PTS system EIICBA or EIICB component: BleG1_0076.
Salicin => Salicin 6-phosphate. Protein N(pi)-phospho-L-histidine + Salicin <=> Protein histidine + Salicin 6-phosphate (R04394, EC 2.7.1.-). Catalysed by sugar PTS system EIIA component: BleG1_1587.
Salicin 6-phosphate => beta-D-Glucose 6-phosphate. Salicin 6-phosphate + H2O <=> Salicyl alcohol + beta-D-Glucose 6-phosphate (R05134, EC 3.2.1.86). Catalysed by 6-phospho-beta-glucosidase: BleG1_0439; 6-phospho-beta-glucosidase: BleG1_0539.
Arbutin => Arbutin 6-phosphate. Protein N(pi)-phospho-L-histidine + Arbutin <=> Protein histidine + Arbutin 6-phosphate (R05132, EC 2.7.1.-). Catalysed by sugar PTS system EIIA component: BleG1_1587.
Arbutin 6-phosphate => beta-D-Glucose 6-phosphate. Arbutin 6-phosphate + H2O <=> Hydroquinone + beta-D-Glucose 6-phosphate (R05133, EC 3.2.1.86). Catalysed by 6-phospho-beta-glucosidase: BleG1_0439; 6-phospho-beta-glucosidase: BleG1_0539.

[Modules complete in this genome]
Glycolysis, core module involving three-carbon compounds (M00002)
Gluconeogenesis, oxaloacetate => fructose-6P (M00003)
Glycolysis (Embden-Meyerhof pathway), glucose => pyruvate (M00001)
Pyruvate oxidation, pyruvate => acetyl-CoA (M00307)
